Organism: Brachybacterium aquaticum. Proteins placed by automatic annotation (unreviewed entries).

Other members. Genes: HNR70_002381 (A0A841AHQ0)

Pathway: phytoene biosynthesis (carotenoid biosynthesis) in Brachybacterium aquaticum.
